Organism: Trichomonas vaginalis G3. Proteins placed by automatic annotation (unreviewed entries).

Sub-pathway: S-adenosyl-L-methionine from L-methionine
Step 1 of 1: methionine adenosyltransferase (EC 2.5.1.6). Genes: TVAG_252200 (A2DVW2), TVAG_145700 (A2EFT9), TVAG_403830 (A2ELR1), TVAG_453040 (A2ES50), TVAG_317070 (A2F083), TVAG_243700 (A2FJA3), TVAG_484900 (A2G3T8)
  L-methionine + ATP + H2O = S-adenosyl-L-methionine + phosphate + diphosphate [RHEA:21080]

Pathway: S-adenosyl-L-methionine biosynthesis (amino-acid biosynthesis) in Trichomonas vaginalis G3.
